Organism: Mycolicibacterium brumae. Proteins placed by automatic annotation (unreviewed entries).

Sub-pathway: D-glyceraldehyde 3-phosphate and glycerone phosphate from D-glucose
Step 2 of 4: glucose-6-phosphate isomerase (EC 5.3.1.9). Genes: pgi (CQY22_004540, A0A2G5PF08)
  alpha-D-glucose 6-phosphate = beta-D-fructose 6-phosphate [RHEA:11816]
Step 3 of 4: 6-phosphofructokinase (EC 2.7.1.11). Genes: CQY22_005565 (A0A2G5PE04)
  beta-D-fructose 6-phosphate + ATP = beta-D-fructose 1,6-bisphosphate + ADP + H(+) [RHEA:16109]
Step 4 of 4: fructose-bisphosphate aldolase (EC 4.1.2.13). Genes: CQY22_000050 (A0A2G5PGI0)
  beta-D-fructose 1,6-bisphosphate = D-glyceraldehyde 3-phosphate + dihydroxyacetone phosphate [RHEA:14729]

Sub-pathway: D-glyceraldehyde 3-phosphate from glycerone phosphate
Step 1 of 1: triose-phosphate isomerase (EC 5.3.1.1). Genes: tpiA (CQY22_010575, A0A2G5P9X8)
  D-glyceraldehyde 3-phosphate = dihydroxyacetone phosphate [RHEA:18585]

Sub-pathway: pyruvate from D-glyceraldehyde 3-phosphate
Step 2 of 5: phosphoglycerate kinase (EC 2.7.2.3). Genes: pgk (CQY22_010570, A0A2G5PAX8)
  (2R)-3-phosphoglycerate + ATP = (2R)-3-phospho-glyceroyl phosphate + ADP [RHEA:14801]
Step 3 of 5: phosphoglycerate mutase (2,3-diphosphoglycerate-dependent) (EC 5.4.2.11); phosphoglycerate mutase (2,3-diphosphoglycerate-independent) (EC 5.4.2.12). Genes: gpmA (CQY22_000615, A0A2G5PGR5)
  (2R)-2-phosphoglycerate = (2R)-3-phosphoglycerate [RHEA:15901]
Step 4 of 5: phosphopyruvate hydratase (EC 4.2.1.11). Genes: eno (CQY22_004090, A0A2G5PFL9)
  (2R)-2-phosphoglycerate = phosphoenolpyruvate + H2O [RHEA:10164]
Step 5 of 5: pyruvate kinase (EC 2.7.1.40). Genes: pyk (CQY22_014040, A0A2G5P7H3)
  pyruvate + ATP = phosphoenolpyruvate + ADP + H(+) [RHEA:18157]

Not placed at a step:
Other members. Genes: CQY22_012685 (A0A2G5P8X4)

Pathway: glycolysis (carbohydrate degradation) in Mycolicibacterium brumae.
